Glycerolipid metabolism in unclassified Clostridiales 2 (metagenomic species pangenome msp_1695)
Subsystem of Gut microbiome atlas model msp_1695, a genome-scale metabolic model of unclassified Clostridiales 2 (metagenomic species pangenome msp_1695). It holds 8 reactions.
The model file names no subsystems; reactions are grouped by the subsystem or pathway that their identifiers have in BiGG, VMH, KEGG or MetaCyc, so a group may be only a fragment of its pathway.

- NADH + H+ + D-Glyceraldehyde => NAD + Glycerol in the cytosol. Glycerol:NAD+ oxidoreductase (EC 1.1.1.1, 1.1.1.2, 1.1.1.21, 1.1.1.72), no gene assigned.
- NADPH + H+ + D-Glyceraldehyde => NADP + Glycerol in the cytosol. Glycerol:NADP+ oxidoreductase (EC 1.1.1.1, 1.1.1.2, 1.1.1.21, 1.1.1.72), no gene assigned.
- Glycerol-3-phosphate + Acyl-CoA => CoA + 1-Acyl-sn-glycerol 3-phosphate in the cytosol. acyl-CoA:sn-glycerol-3-phosphate 1-O-acyltransferase (EC 2.3.1.15), no gene assigned.
- 1-Acyl-sn-glycerol 3-phosphate + Acyl-CoA => CoA + 1,2-diacyl-sn-glycerol 3-phosphate in the cytosol. 1-acylglycerol-3-phosphate O-acyltransferase (EC 2.3.1.51), no gene assigned.
- ATP + 1,2-Diacyl-sn-glycerol => ADP + 1,2-diacyl-sn-glycerol 3-phosphate in the cytosol. ATP:1,2-diacylglycerol 3-phosphotransferase (EC 2.7.1.107), no gene assigned.
- H2O + 1,2-Diacyl-sn-glycerol => Carboxylic acid + H+ + Glyceride in the cytosol. 1,2-Diacyl-sn-glycerol acylhydrolase (EC 3.1.1.3, 3.1.1.79), no gene assigned.
- UDP-glucose + 1,2-Diacyl-sn-glycerol <=> UDP + Glcbeta1->3acyl2Gro in the cytosol. UDPglucose:1,2-diacylglycerol 3-D-glucosyltransferase (EC 2.4.1.157), no gene assigned.
- UDP-glucose + Glcbeta1->3acyl2Gro <=> UDP + Diglucosyl-diacylglycerol in the cytosol. Diglucosyl diacylglycerol synthase (EC 2.4.1.-), no gene assigned.